One subsystem of Gut microbiome atlas model msp_0718, a genome-scale metabolic model of unclassified Rhodospirillales (metagenomic species pangenome msp_0718): 6 reactions.
The model file names no subsystems; reactions are grouped by the subsystem or pathway that their identifiers have in BiGG, VMH, KEGG or MetaCyc, so a group may be only a fragment of its pathway.

1. ATP:pyridoxal 5'-phosphotransferase, EC 2.7.1.35
   ATP + Pyridoxal → ADP + Pyridoxal phosphate  (cytosol)

2. Pyridoxine:NADP+ 4-oxidoreductase, EC 1.1.1.65
   NADPH + H+ + Pyridoxal → NADP + Pyridoxol  (cytosol)

3. ATP:pyridoxal 5'-phosphotransferase, EC 2.7.1.35
   ATP + Pyridoxol → ADP + Pyridoxine phosphate  (cytosol)

4. ATP:pyridoxal 5'-phosphotransferase, EC 2.7.1.35
   ATP + PM → ADP + Pyridoxamine phosphate  (cytosol)

5. O-Phospho-4-hydroxy-L-threonine:2-oxoglutarate aminotransferase, EC 2.6.1.52
   2-Oxoglutarate + 4-(Phosphonooxy)-threonine ⇌ L-Glutamate + 2-Oxo-3-hydroxy-4-phosphobutanoate  (cytosol)

6. O-Phospho-4-hydroxy-L-threonine phospho-lyase (adding water), EC 4.2.3.1
   H2O + 4-(Phosphonooxy)-threonine → Phosphate + H+ + 4-Hydroxy-L-threonine  (cytosol)

Subsystem: Vitamin B6 metabolism